CMP-3-deoxy-D-manno-octulosonate biosynthesis in Burkholderia diffusa

Class: Nucleotide-sugar biosynthesis. Proteins placed by automatic annotation (unreviewed entries).

Sub-pathway: CMP-3-deoxy-D-manno-octulosonate from 3-deoxy-D-manno-octulosonate and CTP
Step 1 of 1: 3-deoxy-manno-octulosonate cytidylyltransferase (EC 2.7.7.38). Genes: kdsB (BDI24065_05652, A0A6P2Q3T3)
  3-deoxy-alpha-D-manno-oct-2-ulosonate + CTP = CMP-3-deoxy-beta-D-manno-octulosonate + diphosphate [RHEA:23448]
